# Protein modification > lipidation > Cys-linked prenylation > farnesyl-L-cysteine lyase (FLCY)

Organism: Arabidopsis thaliana
Source: MapMan bin assignment (PLAZA 5.0)

Genes assigned to this bin (1):
- FCLY (farnesylcysteine lyase)

Identifier: 18.3.2.2
Parent bin: Protein modification > lipidation > Cys-linked prenylation
